# Lipid metabolism > lipid trafficking > endoplasmic reticulum-plastid lipid transfer > phospholipid transverse translocation > phospholipid scramblase

Organism: Cenchrus purpureus
Source: MapMan bin assignment (PLAZA 5.0)

Genes assigned to this bin (1):
- GWHGAORA062928

Identifier: 5.8.2.1.2
Parent bin: Lipid metabolism > lipid trafficking > endoplasmic reticulum-plastid lipid transfer > phospholipid transverse translocation
